Organism: Brucella rhizosphaerae. Proteins placed by automatic annotation (unreviewed entries).

Member: molybdopterin synthase (EC 2.8.1.12). Genes: CEV32_0059 (A0A256FGT3)
  2 [molybdopterin-synthase sulfur-carrier protein]-C-terminal-Gly-aminoethanethioate + cyclic pyranopterin phosphate + H2O = molybdopterin + 2 [molybdopterin-synthase sulfur-carrier protein]-C-terminal Gly-Gly + 2 H(+) [RHEA:26333]
Member: molybdopterin adenylyltransferase (EC 2.7.7.75). Genes: mog (CEV32_4177, A0A256FNV8)
  molybdopterin + ATP + H(+) = adenylyl-molybdopterin + diphosphate [RHEA:31331]
Member: molybdopterin molybdotransferase (EC 2.10.1.1). Genes: CEV32_0637 (A0A256FIN9)
  adenylyl-molybdopterin + molybdate = Mo-molybdopterin + AMP + H(+) [RHEA:35047]
Member: GTP 3',8-cyclase (EC 4.1.99.22). Genes: moaA (CEV32_0398, A0A256FHZ7)
  GTP + AH2 + S-adenosyl-L-methionine = (8S)-3',8-cyclo-7,8-dihydroguanosine 5'-triphosphate + 5'-deoxyadenosine + L-methionine + A + H(+) [RHEA:49576]
Member: cyclic pyranopterin monophosphate synthase (EC 4.6.1.17). Genes: moaC (CEV32_0636, A0A256FIH1)
  (8S)-3',8-cyclo-7,8-dihydroguanosine 5'-triphosphate = cyclic pyranopterin phosphate + diphosphate [RHEA:49580]
Other members. Genes: CEV32_2090 (A0A256F472)

Pathway: molybdopterin biosynthesis (cofactor biosynthesis) in Brucella rhizosphaerae.
